Lipids in Roseivivax isoporae LMG 25204
Subsystem of EMBL GEMs Roseivivax isoporae LMG 25204, a genome-scale metabolic model of Roseivivax isoporae LMG 25204. It holds 6 reactions and 3 genes.
The model file names no subsystems; reactions are grouped by the subsystem or pathway that their identifiers have in BiGG, VMH, KEGG or MetaCyc, so a group may be only a fragment of its pathway.

1. Acetyl CoA C acyltransferase  decanoyl CoA, EC 2.3.1.16
   Acetyl-CoA + Decanoyl CoA ⇌ 3-Oxododecanoyl-CoA + CoA  (cytosol)

2. Acetyl CoA C acyltransferase  dodecanoyl CoA
   Acetyl-CoA + Dodecanoyl CoA n C120CoA ⇌ 3-Oxotetradecanoyl-CoA + CoA  (cytosol)

3. Acyl CoA dehydrogenase  2 methylbutnoyl CoA, EC 1.3.99.2
   O2 + 2 2-Methylbutanoyl-CoA → 2 H2O + 2 Trans-2-Methylbut-2-enoyl-CoA  (cytosol)
   Genes: WP_043765602.1

4. Acyl CoA dehydrogenase  decanoyl CoA, EC 1.1.1, 1.3.99.3
   NAD+ + Decanoyl CoA ⇌ Trans-Dec-2-enoyl-CoA + H+ + NADH  (cytosol)
   Genes: WP_043765602.1

5. Acyl CoA dehydrogenase  dodecanoyl CoA
   NAD+ + Dodecanoyl CoA n C120CoA ⇌ H+ + NADH + Trans Dodec 2 enoyl CoA  (cytosol)
   Genes: WP_043765602.1

6. B-ketoacyl synthetase (n-C14:0), EC 2.3.1.41
   Acetyl-CoA + 17 H+ + 6 Malonyl-CoA + 12 NADPH → 6 CO2 + 7 CoA + 5 H2O + 12 NADP+ + Tetradecanoate (n-C14:0)  (cytosol)
   Genes: WP_043765612.1 and WP_043768224.1